Solute transport > carrier-mediated transport > TOC superfamily
Panicum hallii, MapMan bin assignment (PLAZA 5.0)

Identifier: 24.2.6
Parent bin: Solute transport > carrier-mediated transport
Child terms with annotated genes: Solute transport > carrier-mediated transport > TOC superfamily > sugar efflux transporter (SWEET) (23); Solute transport > carrier-mediated transport > TOC superfamily > transport protein (TSUP) (8); Solute transport > carrier-mediated transport > TOC superfamily > transport protein (NiCoT) (2)

Solute transport > carrier-mediated transport > TOC superfamily > sugar efflux transporter (SWEET) (23):
Pahal.5G389500 Pahal.9G468000 Pahal.3G425600 Pahal.9G472300 Pahal.8G184100 Pahal.1G150100 Pahal.5G292700 Pahal.1G149100 Pahal.5G252000 Pahal.8G184400 Pahal.1G150600 Pahal.1G150300 Pahal.1G244300 Pahal.3G077700 Pahal.3G273200 Pahal.5G068700 Pahal.6G280100 Pahal.3G157700 Pahal.5G192600 Pahal.8G184700 Pahal.3G425500 Pahal.2G326000 Pahal.5G524700

Solute transport > carrier-mediated transport > TOC superfamily > transport protein (TSUP) (8):
Pahal.5G130600 Pahal.2G234833 Pahal.2G235500 Pahal.9G105800 Pahal.2G234866 Pahal.2G106000 Pahal.2G235000 Pahal.2G235200

Solute transport > carrier-mediated transport > TOC superfamily > transport protein (NiCoT) (2):
- Pahal.4G347700
- Pahal.9G599400
